Phenylalanine metabolism - Pseudorhizobium banfieldiae
KEGG pathway rht00360
Organism: Pseudorhizobium banfieldiae (Prokaryotes > Bacteria > Alphaproteobacteria > Pseudorhizobium)
Genes are placed on KEGG's reference pathway by orthology. The organism may not use every step.
Class: Metabolism > Amino acid metabolism

Phenylacetate degradation, phenylaxetate => acetyl-CoA/succinyl-CoA (module M00878, partly present):
Step 1: Phenylacetic acid => Phenylacetyl-CoA. ATP + Phenylacetic acid + CoA <=> AMP + Diphosphate + Phenylacetyl-CoA (R02539, EC 6.2.1.30). Catalysed by phenylacetate-CoA ligase: paaK (NT26_2067).
Step 2: Phenylacetyl-CoA => 2-(1,2-Epoxy-1,2-dihydrophenyl)acetyl-CoA. Phenylacetyl-CoA + Oxygen + NADPH + H+ <=> 2-(1,2-Epoxy-1,2-dihydrophenyl)acetyl-CoA + H2O + NADP+ (R09838, EC 1.14.13.149). Catalysed by ring-1,2-phenylacetyl-CoA epoxidase subunit PaaA: NT26_2070, paaA (NT26_2075); ring-1,2-phenylacetyl-CoA epoxidase subunit PaaB: paaB (NT26_2074); ring-1,2-phenylacetyl-CoA epoxidase subunit PaaC: paaC (NT26_2073); ring-1,2-phenylacetyl-CoA epoxidase subunit PaaD: paaD (NT26_2072); ring-1,2-phenylacetyl-CoA epoxidase subunit PaaE: paaE (NT26_2071).
Step 3: 2-(1,2-Epoxy-1,2-dihydrophenyl)acetyl-CoA <=> 2-Oxepin-2(3H)-ylideneacetyl-CoA (R09837, EC 5.3.3.18). Catalysed by 2-(1,2-epoxy-1,2-dihydrophenyl)acetyl-CoA isomerase: paaB (NT26_2065).
Step 4: 2-Oxepin-2(3H)-ylideneacetyl-CoA => 3-Oxo-5,6-dehydrosuberyl-CoA semialdehyde. 2-Oxepin-2(3H)-ylideneacetyl-CoA + H2O <=> 3-Oxo-5,6-dehydrosuberyl-CoA semialdehyde (R09836, EC 3.3.2.12). Catalysed by oxepin-CoA hydrolase / 3-oxo-5,6-dehydrosuberyl-CoA semialdehyde dehydrogenase: maoC (NT26_2069).
Step 5: 3-Oxo-5,6-dehydrosuberyl-CoA semialdehyde => 3-Oxo-5,6-dehydrosuberyl-CoA. 3-Oxo-5,6-dehydrosuberyl-CoA semialdehyde + NADP+ + H2O <=> 3-Oxo-5,6-dehydrosuberyl-CoA + NADPH + H+ (R09820, EC 1.2.1.91). Catalysed by oxepin-CoA hydrolase / 3-oxo-5,6-dehydrosuberyl-CoA semialdehyde dehydrogenase: maoC.
Step 6: 3-Oxo-5,6-dehydrosuberyl-CoA => 5-Carboxy-2-pentenoyl-CoA. 3-Oxo-5,6-dehydrosuberyl-CoA + CoA <=> 5-Carboxy-2-pentenoyl-CoA + Acetyl-CoA (R09839, EC 2.3.1.223). Catalysed by 2-(1,2-epoxy-1,2-dihydrophenyl)acetyl-CoA isomerase: paaB.
Step 7: 5-Carboxy-2-pentenoyl-CoA => (3S)-3-Hydroxyadipyl-CoA. 5-Carboxy-2-pentenoyl-CoA + H2O <=> (3S)-3-Hydroxyadipyl-CoA (R06942, EC 4.2.1.17). Catalysed by enoyl-CoA hydratase: fadB (NT26_4301).
Step 8: (3S)-3-Hydroxyadipyl-CoA => 3-Oxoadipyl-CoA. (3S)-3-Hydroxyadipyl-CoA + NAD+ <=> 3-Oxoadipyl-CoA + NADH + H+ (R06941, EC 1.1.1.157). Catalysed by 3-hydroxybutyryl-CoA dehydrogenase: hbdA (NT26_3415).
Step 9: 3-Oxoadipyl-CoA => Succinyl-CoA. Reaction R00829. No gene is listed for this step.

Further reactions:
* trans-Cinnamate => cis-3-(3-Carboxyethenyl)-3,5-cyclohexadiene-1,2-diol. trans-Cinnamate + Oxygen + NADH + H+ <=> cis-3-(3-Carboxyethenyl)-3,5-cyclohexadiene-1,2-diol + NAD+ (R06783, EC 1.14.12.19). Catalysed by 3-phenylpropionate/trans-cinnamate dioxygenase ferredoxin reductase component: thcD (NT26_0971).
* Phenylpropanoate => cis-3-(Carboxy-ethyl)-3,5-cyclo-hexadiene-1,2-diol. Phenylpropanoate + Oxygen + NADH + H+ <=> cis-3-(Carboxy-ethyl)-3,5-cyclo-hexadiene-1,2-diol + NAD+ (R06782, EC 1.14.12.19). Catalysed by 3-phenylpropionate/trans-cinnamate dioxygenase ferredoxin reductase component: thcD.
* Phenylacetyl-CoA => Phenylacetic acid. Phenylacetyl-CoA + H2O <=> Phenylacetic acid + CoA (R09840, EC 3.1.2.-). Catalysed by acyl-CoA thioesterase: paaI (NT26_2066).
* Phenylpyruvate <=> L-Phenylalanine. L-Phenylalanine + 2-Oxoglutarate <=> Phenylpyruvate + L-Glutamate (R00694, EC 2.6.1.1, 2.6.1.9). Catalysed by aspartate aminotransferase: aatA (NT26_2306); histidinol-phosphate aminotransferase: hisCch (NT26_0967), hisC (NT26_3432).
* D-Phenylalanine <=> Phenylpyruvate. D-Phenylalanine + 2-Oxoglutarate <=> Phenylpyruvate + D-Glutamate (R01582, EC 2.6.1.21). Catalysed by D-alanine transaminase: dat (NT26_1636).
